Organism: Salvia bowleyana
Source: MapMan bin assignment (PLAZA 5.0)

Genes assigned to this bin (1):
- SalBow8G3273

MapMan bin: Protein biosynthesis > mRNA quality control > NGD No-Go Decay > DOM34-HBS1 aberrant mRNA detection complex > GTPase component HBS1/SPL33/SKI7
Identifier: 17.3.3.1.2
Parent bin: Protein biosynthesis > mRNA quality control > NGD No-Go Decay > DOM34-HBS1 aberrant mRNA detection complex
